One subsystem of 16bestgem Nannochloropsis gaditana, a genome-scale metabolic model of Microchloropsis gaditana: 7 reactions and 3 genes.

1. Alcohol acetyltransferase
   acetyl-CoA + butan-1-ol → butyl acetate + CoA  (cytosol)
   Genes: (Naga_100024g59) or (Naga_100006g54)

2. Alcohol acetyltransferase
   benzoyl-CoA + butan-1-ol → butyl benzoate + CoA  (cytosol)
   Genes: (Naga_100024g59) or (Naga_100006g54)

3. Alcohol acetyltransferase
   butan-1-ol + propanoyl-CoA → CoA + butyl propanoate  (cytosol)
   Genes: (Naga_100024g59) or (Naga_100006g54)

4. Alcohol acetyltransferase
   acetyl-CoA + propan-1-ol → propyl acetate + CoA  (cytosol)
   Genes: (Naga_100024g59) or (Naga_100006g54)

5. Alcohol acetyltransferase
   propanoyl-CoA + ethanol → ethyl propanoate + CoA  (cytosol)
   Genes: (Naga_100024g59) or (Naga_100006g54)

6. Alcohol acetyltransferase
   benzoyl-CoA + propan-1-ol → propyl benzoate + CoA  (cytosol)
   Genes: (Naga_100024g59) or (Naga_100006g54)

7. benzoyl-CoA:benzyl alcohol O-benzoyltransferase
   benzoyl-CoA + benzyl alcohol → benzylbenzoate + CoA  (cytosol)
   Genes: Naga_100284g1

Genes: Naga_100024g59, Naga_100006g54, Naga_100284g1

Subsystem: volatile esters biosynthesis (during fruit ripening)